Glycerophospholipid metabolism in Thermococcus litoralis DSM 5473

Class: Membrane lipid metabolism. Proteins placed by automatic annotation (unreviewed entries).

Member: geranylgeranylglycerol-phosphate geranylgeranyltransferase (EC 2.5.1.42). Genes: ubiA (OCC_02582, H3ZQL1)
  sn-3-O-(geranylgeranyl)glycerol 1-phosphate + (2E,6E,10E)-geranylgeranyl diphosphate = 2,3-bis-O-(geranylgeranyl)-sn-glycerol 1-phosphate + diphosphate [RHEA:18109]
Member: sn-glycerol-1-phosphate dehydrogenase (EC 1.1.1.261). Genes: egsA (OCC_04917, H3ZPX5)
  sn-glycerol 1-phosphate + NADP(+) = dihydroxyacetone phosphate + NADPH + H(+) [RHEA:21416]
  sn-glycerol 1-phosphate + NAD(+) = dihydroxyacetone phosphate + NADH + H(+) [RHEA:21412]
Member: phosphoglycerol geranylgeranyltransferase (EC 2.5.1.41). Genes: OCC_02732 (H3ZQN9)
  sn-glycerol 1-phosphate + (2E,6E,10E)-geranylgeranyl diphosphate = sn-3-O-(geranylgeranyl)glycerol 1-phosphate + diphosphate [RHEA:23404]
Member: CDP-2,3-bis-(O-geranylgeranyl)-sn-glycerol synthase (EC 2.7.7.67). Genes: carS (OCC_07371, H3ZL41)
  2,3-bis-O-(geranylgeranyl)-sn-glycerol 1-phosphate + CTP + H(+) = CDP-2,3-bis-O-(geranylgeranyl)-sn-glycerol + diphosphate [RHEA:25690]
Member. Genes: OCC_08470 (H3ZKS4)
  a 2,3-bis-O-phytanyl-sn-glycerol 1-phospholipid + 8 A = a 2,3-bis-O-(geranylgeranyl)-sn-glycerol 1-phospholipid + 8 AH2 [RHEA:64376]
  archaetidylserine + 8 AH2 = 2,3-bis-O-phytanyl-sn-glycero-3-phospho-L-serine + 8 A [RHEA:84215]
  CDP-2,3-bis-O-(geranylgeranyl)-sn-glycerol + 8 AH2 = CDP-2,3-bis-O-(phytanyl)-sn-glycerol + 8 A [RHEA:84207]
  2,3-bis-O-(phytanyl)-sn-glycerol 1-phosphate + 8 A = 2,3-bis-O-(geranylgeranyl)-sn-glycerol 1-phosphate + 8 AH2 [RHEA:64368]
